1,4-dihydroxy-2-naphthoate biosynthesis in Faecalibacter rhinopitheci

Class: Quinol/quinone metabolism. Proteins placed by automatic annotation (unreviewed entries).

Sub-pathway: 1,4-dihydroxy-2-naphthoate from chorismate
Step 2 of 7: 2-succinyl-5-enolpyruvyl-6-hydroxy-3-cyclohexene-1-carboxylic-acid synthase (EC 2.2.1.9). Genes: menD (IM532_01225, A0A8J7FR48)
  isochorismate + 2-oxoglutarate + H(+) = 5-enolpyruvoyl-6-hydroxy-2-succinyl-cyclohex-3-ene-1-carboxylate + CO2 [RHEA:25593]
Step 6 of 7: 1,4-dihydroxy-2-naphthoyl-CoA synthase (EC 4.1.3.36). Genes: menB (IM532_02275, A0A8J7G4T5)
  2-succinylbenzoyl-CoA + H(+) = 1,4-dihydroxy-2-naphthoyl-CoA + H2O [RHEA:26562]
